Organism: Pseudovibrio denitrificans. Proteins placed by automatic annotation (unreviewed entries).

Member: L-erythrulose-1-phosphate isomerase (EC 5.3.1.33). Genes: tpiA (SAMN05444141_104363, A0A1I7BUX7)
  L-erythrulose 1-phosphate = D-erythrulose 4-phosphate [RHEA:49588]

Pathway: erythritol degradation (carbohydrate metabolism) in Pseudovibrio denitrificans.
